A KEGG organism pathway
Organism: Methylococcus sp. EFPC2 (Prokaryotes > Bacteria > other Gammaproteobacteria > Methylococcus)
Derived from the reference map by orthology, which does not show that the pathway is active here.
Only part of this genome's gene assignments is listed here.

Reaction sequence 1 (genes listed for only part of it)
1) Tetrahydrofolate <=> 5,10-Methylenetetrahydrofolate. 5,10-Methylenetetrahydrofolate + Glycine + H2O <=> Tetrahydrofolate + L-Serine (R00945, EC 2.1.2.1). Catalysed by glycine hydroxymethyltransferase: JWZ97_02270.
2) 5,10-Methylenetetrahydrofolate <=> 5,10-Methenyltetrahydrofolate. 5,10-Methylenetetrahydrofolate + NADP+ <=> 5,10-Methenyltetrahydrofolate + NADPH (R01220, EC 1.5.1.5). Catalysed by methylenetetrahydrofolate/methylenetetrahydromethanopterin dehydrogenase (NADP+): JWZ97_02310.
3) 5,10-Methenyltetrahydrofolate <=> 10-Formyltetrahydrofolate. 5,10-Methenyltetrahydrofolate + H2O <=> 10-Formyltetrahydrofolate + H+ (R01655, EC 3.5.4.9). Catalysed by methenyltetrahydrofolate cyclohydrolase: JWZ97_02315.
4) 10-Formyltetrahydrofolate <=> Tetrahydrofolate. Reaction R00943.

Further reactions
5-Methyltetrahydrofolate <=> Tetrahydrofolate. 5-Methyltetrahydrofolate + L-Homocysteine <=> Tetrahydrofolate + L-Methionine (R00946, EC 2.1.1.13). Catalysed by 5-methyltetrahydrofolate--homocysteine methyltransferase: metH (JWZ97_03720).
Tetrahydrofolate <=> 5,10-Methylenetetrahydrofolate. [Protein]-S8-aminomethyldihydrolipoyllysine + Tetrahydrofolate <=> Dihydrolipoylprotein + 5,10-Methylenetetrahydrofolate + Ammonia (R04125, EC 2.1.2.10). Catalysed by glycine cleavage system T protein (aminomethyltransferase): gcvT (JWZ97_03545).
5,10-Methylenetetrahydrofolate <=> Dihydrofolate. dUMP + 5,10-Methylenetetrahydrofolate <=> Dihydrofolate + dTMP (R02101, EC 2.1.1.45). Catalysed by thymidylate synthase: JWZ97_13445.
5,10-Methylenetetrahydrofolate => 5-Methyltetrahydrofolate. 5-Methyltetrahydrofolate + NAD+ <=> 5,10-Methylenetetrahydrofolate + NADH + H+ (R07168, EC 1.5.1.54). Catalysed by methylenetetrahydrofolate reductase (NADH): metF (JWZ97_13865).
5,10-Methenyltetrahydrofolate => Folinic acid. Folinic acid <=> 5,10-Methenyltetrahydrofolate + H2O (R02300, EC 2.1.2.10). Catalysed by glycine cleavage system T protein (aminomethyltransferase): gcvT.
10-Formyltetrahydrofolate <=> Tetrahydrofolate. 10-Formyltetrahydrofolate + 1-(5'-Phosphoribosyl)-5-amino-4-imidazolecarboxamide <=> Tetrahydrofolate + 1-(5'-Phosphoribosyl)-5-formamido-4-imidazolecarboxamide (R04560, EC 2.1.2.3). Catalysed by phosphoribosylaminoimidazolecarboxamide formyltransferase / IMP cyclohydrolase: purH (JWZ97_16745).

Other genes on the map
gcvP (JWZ97_03540): glycine cleavage system P protein (glycine dehydrogenase) [K00281; EC 1.4.4.2]
lpdA (JWZ97_16985): dihydrolipoyl dehydrogenase [K00382; EC 1.8.1.4]
gcvH (JWZ97_13400): glycine cleavage system H protein [K02437]

This pathway is One carbon pool by folate - Methylococcus sp. EFPC2.
KEGG pathway meef00670
Class: Metabolism > Metabolism of cofactors and vitamins

Modules complete in this genome
Glycine cleavage system (M00621)
